One subsystem of EMBL GEMs Mycobacterium noviomagense DSM 45145, a genome-scale metabolic model of Mycobacterium noviomagense DSM 45145: 13 reactions and 16 genes.
The model file names no subsystems; reactions are grouped by the subsystem or pathway that their identifiers have in BiGG, VMH, KEGG or MetaCyc, so a group may be only a fragment of its pathway.

- Acetate + ATP <=> Acetyl phosphate + ADP in the cytosol. Acetate kinase (EC 2.7.2.15), encoded by WP_083089932.1.
- Acetyl-CoA + Phosphate <=> Acetyl phosphate + Coenzyme A in the cytosol. Phosphotransacetylase (EC 2.3.1.8), encoded by WP_083089933.1.
- Acetate + ATP + Coenzyme A => Acetyl-CoA + AMP + Diphosphate in the cytosol. Acetyl-CoA synthetase (EC 6.2.1.1), encoded by WP_083089281.1 or (WP_083084079.1 and WP_083085421.1).
- Acetaldehyde + Coenzyme A + Nicotinamide adenine dinucleotide <=> Acetyl-CoA + H+ + Nicotinamide adenine dinucleotide - reduced in the cytosol. Acetaldehyde dehydrogenase (acetylating) (EC 1.2.1.10), encoded by WP_083085468.1.
- Acetol + H+ + Nicotinamide adenine dinucleotide phosphate - reduced => (S)-Propane-1,2-diol + Nicotinamide adenine dinucleotide phosphate in the cytosol. Aldose reductase (acetol), no gene assigned.
- Flavin adenine dinucleotide oxidized + L-Malate => Flavin adenine dinucleotide reduced + Oxaloacetate in the cytosol. (S)-Malate:(acceptor) oxidoreductase (EC 1.1.5.4), encoded by WP_083087905.1.
- Reduced glutathione + D-Lactaldehyde + Nicotinamide adenine dinucleotide <=> H+ + (R)-S-Lactoylglutathione + Nicotinamide adenine dinucleotide - reduced in the cytosol. D-Lactaldehyde NAD+ oxidoreductase (glutathione-formylating), encoded by WP_083085354.1 or WP_083089079.1 or WP_083089117.1.
- D-Lactate + Nicotinamide adenine dinucleotide <=> H+ + Nicotinamide adenine dinucleotide - reduced + Pyruvate in the cytosol. D-lactate dehydrogenase (EC 1.1.1.28), no gene assigned.
- H+ + H2O + 1.5 O2 + Phosphate + Pyruvate => Acetyl phosphate + CO2 + 2 Hydrogen peroxide in the cytosol. Pyruvate Oxidase (2), encoded by WP_083086676.1.
- H+ + Pyruvate => Acetaldehyde + CO2 in the cytosol. Pyruvate decarboxylase (EC 4.1.1.1), encoded by WP_083089057.1.
- Acetaldehyde + H+ + Nicotinamide adenine dinucleotide - reduced => Ethanol + Nicotinamide adenine dinucleotide in the cytosol. Alcohol dehydrogenase  reverse rxn  acetaldehyde   ethanol (EC 1.1.1.71), encoded by WP_083087294.1.
- Ethanol + Nicotinamide adenine dinucleotide <=> Acetaldehyde + H+ + Nicotinamide adenine dinucleotide - reduced in the cytosol. Alcohol dehydrogenase (ethanol) (EC 1.1.1.71), encoded by WP_083084135.1 or WP_083085354.1 or WP_083087031.1 or WP_083087294.1.
- L-Lactate + 2 Ferricytochrome c => Pyruvate + 2 Ferrocytochrome c C42H53FeN8O6S2 in the cytosol. L LACD, encoded by WP_083089156.1.

Genes: WP_083085468.1, WP_083089932.1, WP_083089281.1, WP_083084079.1, WP_083085421.1, WP_083087294.1, WP_083084135.1, WP_083085354.1, WP_083087031.1, WP_083087905.1, WP_083089079.1, WP_083089117.1, WP_083089156.1, WP_083086676.1, WP_083089933.1, WP_083089057.1

Subsystem: Pyruvate metabolism